Chromatin organisation > DNA methylation > RNA-independent DNA methylation > DNA methyltransferase (MET)
Setaria viridis, MapMan bin assignment (PLAZA 5.0)

Identifier: 12.5.2.2
Parent bin: Chromatin organisation > DNA methylation > RNA-independent DNA methylation

Genes assigned to this bin (2):
- LOC117843086 (DNA (cytosine-5)-methyltransferase 1B)
- LOC117841043 (DNA (cytosine-5)-methyltransferase 1A)
